XMP biosynthesis via salvage pathway in Bradyrhizobium neotropicale

Class: Purine metabolism. Proteins placed by automatic annotation (unreviewed entries).

Sub-pathway: XMP from xanthine
Step 1 of 1: xanthine phosphoribosyltransferase (EC 2.4.2.22); hypoxanthine phosphoribosyltransferase (EC 2.4.2.8). Genes: gpt (AXW67_15260, A0A176Z7N4)
  XMP + diphosphate = xanthine + 5-phospho-alpha-D-ribose 1-diphosphate [RHEA:10800]
  GMP + diphosphate = guanine + 5-phospho-alpha-D-ribose 1-diphosphate [RHEA:25424]
  IMP + diphosphate = hypoxanthine + 5-phospho-alpha-D-ribose 1-diphosphate [RHEA:17973]
